Proline degradation in Methanosarcina mazei Go1

Genome GCF_000007065.1 (Euryarchaeota); 1 of 2 orthologous groups present.

- AdhE, Succinate-semialdehyde dehydrogenase (COG1012; EC 1.2.1.16): MM_RS00260 (WP_011032002.1, 492 aa), MM_RS04385 (WP_011032788.1, 479 aa), MM_RS12140 (WP_011034265.1, 454 aa)
Not found in this genome: PutA (COG0506)
